Organism: Cucumis sativus
Source: MapMan bin assignment (MapMan store resource 536)

Genes assigned to this bin (1):
- csav3_1g009770

MapMan bin: Protein homeostasis > ubiquitin-proteasome system > ubiquitin-fold protein conjugation > SUMO conjugation (sumoylation) > SUMO activating E1 heterodimer > small component SAE1
Identifier: 19.2.2.2.2.1
Parent bin: Protein homeostasis > ubiquitin-proteasome system > ubiquitin-fold protein conjugation > SUMO conjugation (sumoylation) > SUMO activating E1 heterodimer
